Organism: Enterovirga aerilata. Proteins placed by automatic annotation (unreviewed entries).

Sub-pathway: sirohydrochlorin from precorrin-2
Step 1 of 1: precorrin-2 dehydrogenase (EC 1.3.1.76). Genes: cobA (HJG44_02865, A0A849HV06)
  precorrin-2 + NAD(+) = sirohydrochlorin + NADH + 2 H(+) [RHEA:15613]

Pathway: siroheme biosynthesis (porphyrin-containing compound metabolism) in Enterovirga aerilata.
